L-methionine biosynthesis via salvage pathway in Acetobacter senegalensis

Class: Amino-acid biosynthesis. Proteins placed by automatic annotation (unreviewed entries).

Sub-pathway: S-methyl-5-thio-alpha-D-ribose 1-phosphate from S-methyl-5'-thioadenosine (phosphorylase route)
Step 1 of 1: S-methyl-5'-thioadenosine phosphorylase (EC 2.4.2.28). Genes: mtaP (ASN_331, A0A0U5B5F4)
  S-methyl-5'-thioadenosine + phosphate = 5-(methylsulfanyl)-alpha-D-ribose 1-phosphate + adenine [RHEA:11852]

Sub-pathway: L-methionine from S-methyl-5-thio-alpha-D-ribose 1-phosphate
Step 1 of 6: S-methyl-5-thioribose-1-phosphate isomerase (EC 5.3.1.23). Genes: mtnA (ASN_2709, A0A0U5FQ98)
  5-(methylsulfanyl)-alpha-D-ribose 1-phosphate = 5-(methylsulfanyl)-D-ribulose 1-phosphate [RHEA:19989]
  5-deoxy-alpha-D-ribose 1-phosphate = 5-deoxy-D-ribulose 1-phosphate [RHEA:61296]
Step 2 of 6: methylthioribulose 1-phosphate dehydratase (EC 4.2.1.109). Genes: mtnB (ASN_418, A0A0U5ESU2)
  5-(methylsulfanyl)-D-ribulose 1-phosphate = 5-methylsulfanyl-2,3-dioxopentyl phosphate + H2O [RHEA:15549]
Step 3 of 6: acireductone synthase (EC 3.1.3.77). Genes: masA (ASN_416, A0A0U4XYX3)
  5-methylsulfanyl-2,3-dioxopentyl phosphate + H2O = 1,2-dihydroxy-5-(methylsulfanyl)pent-1-en-3-one + phosphate [RHEA:21700]
Step 5 of 6: acireductone dioxygenase (Ni(2+)-requiring) (EC 1.13.11.53); acireductone dioxygenase (Fe(2+)-requiring) (EC 1.13.11.54). Genes: mtnD (ASN_417, A0A0U5ER82)
  1,2-dihydroxy-5-(methylsulfanyl)pent-1-en-3-one + O2 = 3-(methylsulfanyl)propanoate + CO + formate + 2 H(+) [RHEA:14161]
  1,2-dihydroxy-5-(methylsulfanyl)pent-1-en-3-one + O2 = 4-methylsulfanyl-2-oxobutanoate + formate + 2 H(+) [RHEA:24504]
